Lipoprotein biosynthesis (N-acyl transfer) in Nocardioides zhouii

Class: Protein modification. Proteins placed by automatic annotation (unreviewed entries).

Member: apolipoprotein N-acyltransferase (EC 2.3.1.269). Genes: lnt (EUA94_16030, A0A4Q2SNY7)
  N-terminal S-1,2-diacyl-sn-glyceryl-L-cysteinyl-[lipoprotein] + a glycerophospholipid = N-acyl-S-1,2-diacyl-sn-glyceryl-L-cysteinyl-[lipoprotein] + a 2-acyl-sn-glycero-3-phospholipid + H(+) [RHEA:48228]
